Malonyl-CoA biosynthesis in Kushneria sinocarnis

Class: Lipid metabolism. Proteins placed by automatic annotation (unreviewed entries).

Sub-pathway: malonyl-CoA from acetyl-CoA
Step 1 of 1: biotin carboxylase (EC 6.3.4.14). Genes: C7446_1364 (A0A420WZ55)
  N(6)-biotinyl-L-lysyl-[protein] + hydrogencarbonate + ATP = N(6)-carboxybiotinyl-L-lysyl-[protein] + ADP + phosphate + H(+) [RHEA:13501]
Step 1 of 1: acetyl-CoA carboxytransferase (EC 2.1.3.15). Genes: accD (C7446_2661, A0A420WUX0), accA (C7446_1638, A0A420WXE0)
  N(6)-carboxybiotinyl-L-lysyl-[protein] + acetyl-CoA = N(6)-biotinyl-L-lysyl-[protein] + malonyl-CoA [RHEA:54728]
